Protoheme biosynthesis in Azomonas macrocytogenes

Class: Porphyrin-containing compound metabolism. Proteins placed by automatic annotation (unreviewed entries).

Sub-pathway: protoheme from protoporphyrin-IX
Step 1 of 1: protoporphyrin ferrochelatase (EC 4.98.1.1); coproporphyrin ferrochelatase (EC 4.99.1.9). Genes: hemH (FHR87_001745, A0A839T3R6)
  heme b + 2 H(+) = protoporphyrin IX + Fe(2+) [RHEA:22584]
  Fe-coproporphyrin III + 2 H(+) = coproporphyrin III + Fe(2+) [RHEA:49572]

Not placed at a step:
Other members. Genes: FHR87_002757 (A0A839T4I4)
